# Carbon fixation pathways in prokaryotes - Xanthomonas campestris pv. campestris ATCC 33913
KEGG pathway xcc00720
Organism: Xanthomonas campestris pv. campestris ATCC 33913 (Prokaryotes > Bacteria > other Gammaproteobacteria > Xanthomonas)
Projected from a reference pathway through KEGG orthologs, so not all of it need apply to this organism.
Class: Metabolism > Energy metabolism

Reductive citrate cycle (Arnon-Buchanan cycle) (module M00173, partly present)
1) Acetyl-CoA => Pyruvate. Reaction R01196 or R10866. No gene is listed for this step.
2) Pyruvate => Phosphoenolpyruvate. ATP + Pyruvate + H2O <=> AMP + Phosphoenolpyruvate + Orthophosphate (R00199, EC 2.7.9.2). Catalysed by pyruvate, water dikinase: ppsA (XCC2166).
3) Phosphoenolpyruvate => Oxaloacetate. Orthophosphate + Oxaloacetate <=> H2O + Phosphoenolpyruvate + CO2 (R00345, EC 4.1.1.31). Catalysed by phosphoenolpyruvate carboxylase: ppc (XCC0754).
4) Oxaloacetate => (S)-Malate. (S)-Malate + NAD+ <=> Oxaloacetate + NADH + H+ (R00342, EC 1.1.1.37). Catalysed by malate dehydrogenase: mdh (XCC0928).
5) (S)-Malate <=> Fumarate. (S)-Malate <=> Fumarate + H2O (R01082, EC 4.2.1.2). Catalysed by fumarate hydratase, class I: fumB (XCC1416); fumarate hydratase, class II: fumC (XCC1494).
6) Fumarate <=> Succinate. Quinone + Succinate <=> Hydroquinone + Fumarate (R02164, EC 1.3.5.1). Catalysed by succinate dehydrogenase flavoprotein subunit: sdhA (XCC2130); succinate dehydrogenase iron-sulfur subunit: sdhB (XCC2129); succinate dehydrogenase cytochrome b subunit: sdhC (XCC2132); succinate dehydrogenase membrane anchor subunit: sdhD (XCC2131).
7) Succinate => Succinyl-CoA. ATP + Succinate + CoA <=> ADP + Orthophosphate + Succinyl-CoA (R00405, EC 6.2.1.5). Catalysed by succinyl-CoA synthetase alpha subunit: sucD (XCC3093); succinyl-CoA synthetase beta subunit: sucC (XCC3094).
8) Succinyl-CoA => 2-Oxoglutarate. Reaction R01197. No gene is listed for this step.
9) 2-Oxoglutarate => Isocitrate. Isocitrate + NADP+ <=> 2-Oxoglutarate + CO2 + NADPH + H+ (R00267, EC 1.1.1.42). Catalysed by isocitrate dehydrogenase: icd (XCC3782).
10) Isocitrate => cis-Aconitate. Isocitrate <=> cis-Aconitate + H2O (R01900, EC 4.2.1.3). Catalysed by aconitate hydratase: rpfA (XCC1860); aconitate hydratase 2 / 2-methylisocitrate dehydratase: acnB (XCC1863).
11) cis-Aconitate => Citrate. Citrate <=> cis-Aconitate + H2O (R01325, EC 4.2.1.3). Catalysed by aconitate hydratase: rpfA; aconitate hydratase 2 / 2-methylisocitrate dehydratase: acnB.
12) Citrate => (3S)-Citryl-CoA. Reaction R01322. No gene is listed for this step.
13) (3S)-Citryl-CoA => Oxaloacetate + Acetyl-CoA. Reaction R00354. No gene is listed for this step.

Further reactions
Acetyl-CoA => Malonyl-CoA. ATP + Acetyl-CoA + HCO3- <=> ADP + Orthophosphate + Malonyl-CoA (R00742, EC 6.4.1.2). Catalysed by acetyl-CoA carboxylase, biotin carboxylase subunit: accC (XCC0515); acetyl-CoA carboxylase carboxyl transferase subunit alpha: accA (XCC1357); acetyl-CoA carboxylase carboxyl transferase subunit beta: accD (XCC2540); acetyl-CoA carboxylase biotin carboxyl carrier protein: bccP (XCC0517).
Acetoacetyl-CoA => Acetyl-CoA. 2 Acetyl-CoA <=> CoA + Acetoacetyl-CoA (R00238, EC 2.3.1.9). Catalysed by acetyl-CoA C-acetyltransferase: yfcY (XCC0194), atoB (XCC1297).
10-Formyltetrahydrofolate => 5,10-Methenyltetrahydrofolate. 5,10-Methenyltetrahydrofolate + H2O <=> 10-Formyltetrahydrofolate + H+ (R01655, EC 3.5.4.9). Catalysed by methylenetetrahydrofolate dehydrogenase (NADP+) / methenyltetrahydrofolate cyclohydrolase: folD (XCC2185).
5,10-Methenyltetrahydrofolate => 5,10-Methylenetetrahydrofolate. 5,10-Methylenetetrahydrofolate + NADP+ <=> 5,10-Methenyltetrahydrofolate + NADPH (R01220, EC 1.5.1.5). Catalysed by methylenetetrahydrofolate dehydrogenase (NADP+) / methenyltetrahydrofolate cyclohydrolase: folD.
5,10-Methylenetetrahydrofolate => 5-Methyltetrahydrofolate. 5-Methyltetrahydrofolate + NAD+ <=> 5,10-Methylenetetrahydrofolate + NADH + H+ (R07168, EC 1.5.1.54). Catalysed by methylenetetrahydrofolate reductase (NADH): metF (XCC0314), metF (XCC0739).
Acetate => Acetyl-CoA. ATP + Acetate + CoA <=> AMP + Diphosphate + Acetyl-CoA (R00235, EC 6.2.1.1). Catalysed by acetyl-CoA synthetase: acs (XCC4060).
